Cytoskeleton organisation > plastid movement > actin stability factor (PMI1)
Panicum hallii, MapMan bin assignment (PLAZA 5.0)

Identifier: 20.5.4
Parent bin: Cytoskeleton organisation > plastid movement

Genes assigned to this bin (2):
- Pahal.2G360500
- Pahal.9G401300
